Methionine and cysteine metabolism in Parvibacter caecicola NM48 B13
Subsystem of AGORA2 Parvibacter caecicola NM48 B13, a genome-scale metabolic model of Parvibacter caecicola NM48 B13, version 2.01. It holds 12 reactions and 9 genes.
Reactions are grouped by the subsystem they have in other AGORA2 strains.

reaction | equation | compartment | EC | gene rule | PMID
AHCYSNS_r: S-adenosylhomocysteine nucleosidase reversible | S-Adenosyl-L-homocysteine + H2O ⇌ Adenine + S-Ribosyl-L-homocysteine | cytoplasm | 3.2.2.9 | Parvibacter_caecicola_NM48_B13__.RAST.CDS.1253 and Parvibacter_caecicola_NM48_B13__.RAST.CDS.1253 | -
RHCCE: S-ribosylhomocysteine cleavage enzyme | S-Ribosyl-L-homocysteine → 4,5-dihydroxy-2,3-pentanedione + L-homocysteine | cytoplasm | 4.4.1.21 | Parvibacter_caecicola_NM48_B13__.RAST.CDS.1252 | -
AHSERL3: O-Acetyl-L-homoserine acetate-lyase | O-Acetyl-L-homoserine + Reduced thioredoxin + thiosulfate(2-) ⇌ Acetate + H+ + L-homocysteine + Sulfite + Oxidized thioredoxin | cytoplasm | 2.5.1.49 | Parvibacter_caecicola_NM48_B13__.RAST.CDS.1010 | -
CYSS3r: cysteine synthase (Thiosulfate) | O-Acetyl-L-serine + Reduced thioredoxin + thiosulfate(2-) ⇌ Acetate + L-cysteine + H+ + Sulfite + Oxidized thioredoxin | cytoplasm | 2.5.1.47 | Parvibacter_caecicola_NM48_B13__.RAST.CDS.1275 | -
METSr: 5-MethyltetrahydrofolateL-homocysteine S-methyltransferase | 5-Methyltetrahydrofolate + L-homocysteine ⇌ H+ + L-methionine + 5,6,7,8-Tetrahydrofolate | cytoplasm | 2.1.1.13 | Parvibacter_caecicola_NM48_B13__.RAST.CDS.974 | -
METAT: Methionine Adenosyltransferase | ATP + H2O + L-methionine → S-Adenosyl-L-methionine + phosphate + Diphosphate | cytoplasm | 2.5.1.6 | Parvibacter_caecicola_NM48_B13__.RAST.CDS.219 | -
AHSERL2: O-acetylhomoserine (thiol)-lyase | O-Acetyl-L-homoserine + Hydrogen sulfide → Acetate + H+ + L-homocysteine | cytoplasm | 2.5.1.49 | Parvibacter_caecicola_NM48_B13__.RAST.CDS.1010 | -
HSST: homoserine O-succinyltransferase | L-homoserine + Succinyl-CoA → CoA + O-Succinyl-L-homoserine | cytoplasm | 2.3.1.46 | Parvibacter_caecicola_NM48_B13__.RAST.CDS.1009 | -
SHSL2: O-succinylhomoserine lyase (H2S), irreversible | Hydrogen sulfide + O-Succinyl-L-homoserine → H+ + L-homocysteine + Succinate | cytoplasm | 4.2.99.9 | Parvibacter_caecicola_NM48_B13__.RAST.CDS.1010 | -
SERATi: Serine acetyltransferase (EC 2.3.1.30) | Acetyl-CoA + L-serine → O-Acetyl-L-serine + CoA | cytoplasm | 2.3.1.30 | Parvibacter_caecicola_NM48_B13__.RAST.CDS.1135 | -
CYSS: cysteine synthase | O-Acetyl-L-serine + Hydrogen sulfide → Acetate + L-cysteine + H+ | cytoplasm | 2.5.1.47 | Parvibacter_caecicola_NM48_B13__.RAST.CDS.1275 | -
r0060: L-Serine Ammonia-Lyase Ec:4.3.1.17 | L-serine → Ammonium + Pyruvate | cytoplasm | 4.3.1.17 | unknown gene and Parvibacter_caecicola_NM48_B13__.RAST.CDS.1770 | -

Genes: Parvibacter_caecicola_NM48_B13__.RAST.CDS.1253, Parvibacter_caecicola_NM48_B13__.RAST.CDS.1010, Parvibacter_caecicola_NM48_B13__.RAST.CDS.1275, Parvibacter_caecicola_NM48_B13__.RAST.CDS.1009, Parvibacter_caecicola_NM48_B13__.RAST.CDS.219, Parvibacter_caecicola_NM48_B13__.RAST.CDS.974, Parvibacter_caecicola_NM48_B13__.RAST.CDS.1252, Parvibacter_caecicola_NM48_B13__.RAST.CDS.1135, Parvibacter_caecicola_NM48_B13__.RAST.CDS.1770